Translation factors in Salinirubellus salinus ZS-35-S2

Genome GCF_025231485.1 (Euryarchaeota); 13 of 21 orthologous groups present.

- SUI1, Translation initiation factor 1 (eIF-1/SUI1) (COG0023): N0B31_RS16020 (WP_260592631.1, 103 aa), N0B31_RS17635 (WP_260592929.1, 97 aa)
- Efp, Translation elongation factor P (EF-P)/translation initiation factor 5A (eIF-5A) (COG0231): N0B31_RS04080 (WP_260594567.1, 124 aa)
- InfA, Translation initiation factor IF-1 (COG0361): N0B31_RS11950 (WP_260591856.1, 97 aa), N0B31_RS18020 (WP_260644017.1, 83 aa)
- FusA, Translation elongation factor EF-G, a GTPase (COG0480): N0B31_RS13740 (WP_260592195.1, 727 aa)
- InfB, Translation initiation factor IF-2, a GTPase (COG0532): N0B31_RS12445 (WP_260591953.1, 604 aa)
- SUI2, Translation initiation factor 2, alpha subunit (eIF-2alpha) (COG1093): N0B31_RS04435 (WP_260594634.1, 266 aa)
- GCD2, Translation initiation factor 2B subunit, eIF-2B alpha/beta/delta family (COG1184): N0B31_RS04365 (WP_260594622.1, 320 aa), N0B31_RS07595 (WP_260595266.1, 284 aa), N0B31_RS17440 (WP_260592893.1, 421 aa)
- eRF1, Peptide chain release factor 1 (eRF1) (COG1503): N0B31_RS04730 (WP_260594693.1, 293 aa), N0B31_RS12100 (WP_260591885.1, 413 aa)
- GCD7, Translation initiation factor 2, beta subunit (eIF-2beta)/eIF-5 N-terminal domain (COG1601): N0B31_RS06860 (WP_260595123.1, 134 aa), N0B31_RS17535 (WP_260592911.1, 201 aa)
- TIF6, Translation initiation factor 6 (eIF-6) (COG1976): N0B31_RS13240 (WP_260592102.1, 221 aa)
- EFB1, Translation elongation factor EF-1beta (COG2092): N0B31_RS05870 (WP_260594923.1, 88 aa)
- TEF1, Translation elongation factor EF-1alpha (GTPase) (COG5256): N0B31_RS13900 (WP_260592225.1, 421 aa)
- GCD11, Translation initiation factor 2, gamma subunit (eIF-2gamma, GTPase) (COG5257): N0B31_RS10730 (WP_260643862.1, 406 aa)
Not found in this genome: TufA (COG0050), Pth (COG0193), PrfA (COG0216), Tsf (COG0264), InfC (COG0290), PrfB (COG1186), SelB (COG3276), PrfC (COG4108)
